Organism: Camellia sinensis
Source: TeaCyc enzyme list, placed on PMN pathways by enzyme name (computationally predicted pathway/genome database)

Steps:
1. a [biotin carboxyl-carrier protein]-L-lysine + biotin + ATP => diphosphate + AMP + a [biotin carboxyl-carrier protein]-N6-biotinyl-L-lysine + H+ (EC 6.3.4.15)
   enzyme: biotin-[acetyl-CoA-carboxylase] ligase, encoded by CSS0041333, CSS0043726, CSS0005799, CSS0018062
2. 2 [biotin carboxyl-carrier protein]-N6-biotinyl-L-lysine => a [biotin carboxyl-carrier-protein dimer]-N6-biotinyl-L-lysine (spontaneous)
3. a [biotin carboxyl-carrier-protein dimer]-N6-biotinyl-L-lysine + hydrogen carbonate + ATP => phosphate + a [carboxyl-carrier protein dimer]-N6-carboxybiotinyl-L-lysine + ADP + H+ (EC 6.3.4.14)
   enzyme: biotin carboxylase, encoded by CSS0020243, CSS0020930, CSS0006750, CSS0010765, CSS0044542, CSS0038655
   follows step 4
4. acetyl-CoA + a [carboxyl-carrier protein dimer]-N6-carboxybiotinyl-L-lysine => malonyl-CoA + a [biotin carboxyl-carrier-protein dimer]-N6-biotinyl-L-lysine (EC 2.1.3.15)
   no enzyme is linked to this step in the database

Genes (10): CSS0041333, CSS0043726, CSS0005799, CSS0018062, CSS0020243, CSS0020930, CSS0006750, CSS0010765, CSS0044542, CSS0038655

Pathway name: biotin-carboxyl carrier protein assembly

Identifier: PWY0-1264
Synonyms: BCCP assembly; [biotin-carboxyl carrier protein]
Pathway class: Generation of Precursor Metabolites and Energy
Linked pathways: acetyl-CoA -> pyruvate decarboxylation to acetyl CoA; malonyl-CoA -> fatty acid biosynthesis initiation I
Evidence in the reference record: experimental

Summary (from the reference record of this pathway):
General Background Biotin-dependent carboxylases constitute a group of enzymes with many common features in structure and mechanism. These enzymes have been identified in prokaryotic and eukaryotic organisms. Some members of this family include acetyl-CoA carboxylase, propionyl-CoA carboxylase, pyruvate decarboxylase and the Propionibacterium freudenreichii transcarboxylase [PMID 8366018]. These enzymes are involved in various metabolic reactions such as lipogenesis, gluconeogenesis, and amino acid metabolism. Another group of bioin-dependent enzymes are the decarboxylases mediating sodium transport [PMID 2896195] (for an example, see biotin-dependent malonate decarboxylase from Malonomonas rubra). The different biotin-dependent enzymes have different architectures in different organisms. For example, eukaryotic acetyl-CoA carboxylases contain three functional modules in one large polypeptide (biotin carboxylase/biotin-carboxyl-carrier protein/carboxyltransferase), eukaryotic propionyl-CoA-carboxylases and bifunctional acetyl/propionyl-CoA carboxylases of Mycobacteria are composed of a coupled biotin carboxylase/biotin-carboxyl-carrier protein polypeptide and separate carboxyltransferase proteins, while all the subunits of Escherichia coli acetyl-CoA carboxylase exist as single proteins [PMID 8102604, 7909542, 8772169]. About This Pathway The enzyme acetyl-CoA carboxylase is one of the key enzymes in the biosynthesis of fatty acids (see superpathway of fatty acid biosynthesis initiation (E. coli)). The Escherichia coli K-12 enzyme complex is composed of two catalytic units and one carrier protein, encoded by four different genes. The catalytic units are biotin carboxylase (BC), a homodimer encoded by the accC gene, and acetyl-CoA carboxylase (ACCT), an α2β2 tetramer, encoded by the accA and accD genes. The carrier protein is the biotin carboxyl carrier protein (BCCP), a homodimer encoded by the accB gene. The BCCP monomer is biotinylated by the enzyme biotin-[acetyl-CoA-carboxylase] ligase. Following dimerization of the biotinylated monomers, biotin carboxylase (BC) catalyzes the addition of CO2 to the carrier protein dimer, forming a carboxylated-biotinylated [BCCP dimer] (carboxy-BCCP). a carboxylated-biotinylated [BCCP dimer] in turn is the substrate for ACCT, which transfers the carboxy group to acetyl-CoA, resulting in the formation of malonyl-CoA and the regeneration of biotin carboxyl carrier protein (dimer). Both biotinylation and carboxylation of the carrier protein require ATP, while the last step, transfer of the carboxy group to acetyl-CoA, does not [PMID 15749055]. The pathway has been summarized by the EC reaction 6.4.1.2, as follows: ATP + acetyl-CoA + hydrogencarbonate → malonyl-CoA + ADP + phosphate + H+
